# Cellular respiration > oxidative phosphorylation > NADH dehydrogenase complex > non-core modules > alpha subcomplex > component NDUFA1

Organism: Oryza alta
Source: MapMan bin assignment (PLAZA 5.0)

Genes assigned to this bin (2):
- GWHGAZTO035422
- GWHGAZTO084338

Identifier: 2.4.1.4.1.1
Parent bin: Cellular respiration > oxidative phosphorylation > NADH dehydrogenase complex > non-core modules > alpha subcomplex
